Pentose and glucuronate interconversions - Candidatus Vesicomyidisocius calyptogenae
KEGG pathway vok00040
Organism: Candidatus Vesicomyidisocius calyptogenae (Prokaryotes > Bacteria > other Gammaproteobacteria > Vesicomyidisocius)
Projected from a reference pathway through KEGG orthologs, so not all of it need apply to this organism.
Class: Metabolism > Carbohydrate metabolism

Reactions
* D-Glucose 1-phosphate => UDP-glucose. UTP + D-Glucose 1-phosphate <=> Diphosphate + UDP-glucose (R00289, EC 2.7.7.9). Catalysed by UTP--glucose-1-phosphate uridylyltransferase: galU (COSY_0811).
* D-Ribulose 5-phosphate <=> D-Xylulose 5-phosphate (R01529, EC 5.1.3.1). Catalysed by ribulose-phosphate 3-epimerase: rpe (COSY_0970).
